Pathway: Starch and sucrose metabolism - Scophthalmus maximus (turbot)
KEGG pathway smau00500
Organism: Scophthalmus maximus (turbot) (Eukaryotes > Animals > Fishes > other Teleostei)
Projected from a reference pathway through KEGG orthologs, so not all of it need apply to this organism.
Class: Metabolism > Carbohydrate metabolism

Glycogen biosynthesis, glucose-1P => glycogen/starch (module M00854, complete in this genome)
1) D-Glucose 1-phosphate => UDP-glucose. UTP + D-Glucose 1-phosphate <=> Diphosphate + UDP-glucose (R00289, EC 2.7.7.9). Catalysed by UTP--glucose-1-phosphate uridylyltransferase: ugp2b (118283929), 118312095.
2) UDP-glucose => Amylose. UDP-glucose + Amylose <=> UDP + Amylose (R00292, EC 2.4.1.11). Catalysed by glycogen synthase: gys1 (118288712), gys2 (118291917); glycogenin: gyg1a (118286497), gyg1b (118291405), gyg2 (118311958).
3) From the substrate of step 1: D-Glucose 1-phosphate => ADP-glucose. Reaction R00948. No gene is listed for this step.
4) ADP-glucose => Amylose. Reaction R02421. No gene is listed for this step.
5) Amylose <=> Starch (R02110, EC 2.4.1.18). Catalysed by 1,4-alpha-glucan branching enzyme: gbe1b (118299241).

Glycogen degradation, glycogen => glucose-6P (module M00855, complete in this genome)
1) Starch => D-Glucose 1-phosphate. Starch + Orthophosphate <=> Amylose + D-Glucose 1-phosphate (R02111, EC 2.4.1.1). Catalysed by glycogen phosphorylase: pygl (118285886), pygma (118300935), pygmb (118305810); glycogen debranching enzyme: 118291105, agla (118311696).
2) D-Glucose 1-phosphate <=> D-Glucose 6-phosphate (R08639, EC 5.4.2.2). Catalysed by phosphoglucomutase: 118311354, pgm1 (118317841).

Further reactions
D-Glucose => D-Glucose 6-phosphate. ATP + D-Glucose <=> ADP + D-Glucose 6-phosphate (R00299, EC 2.7.1.1, 2.7.1.2). Catalysed by hexokinase: 118300759, 118302225, 118302227, 118311964, hk2 (118313939); glucokinase: gck (118313627).
D-Glucose 6-phosphate => D-Glucose. D-Glucose 6-phosphate + H2O <=> D-Glucose + Orthophosphate (R00303, EC 3.1.3.9). Catalysed by glucose-6-phosphatase: 118283014, g6pc3 (118287317), g6pc1a.1 (118287903), g6pc1a.2 (118287904).
alpha,alpha-Trehalose => D-Glucose. alpha,alpha-Trehalose + H2O <=> 2 D-Glucose (R00010, EC 3.2.1.28). Catalysed by alpha,alpha-trehalase: treh (118299907).
D-Glucose 6-phosphate <=> D-Fructose 6-phosphate (R00771, EC 5.3.1.9). Catalysed by glucose-6-phosphate isomerase: gpib (118302680), gpia (118314756).
D-Glucose 1-phosphate => alpha-D-Glucose 1,6-bisphosphate. 3-Phospho-D-glyceroyl phosphate + D-Glucose 1-phosphate <=> 3-Phospho-D-glycerate + alpha-D-Glucose 1,6-bisphosphate (R01660, EC 2.7.1.106). Catalysed by glucose-1,6-bisphosphate synthase: pgm2l1 (118297350).
Cellobiose => D-Glucose. Cellobiose + H2O <=> 2 D-Glucose (R00306, EC 3.2.1.21). Catalysed by beta-glucosidase: gba3 (118288450).
Cellodextrin => Cellobiose + D-Glucose. Cellodextrin + (n-2) H2O <=> (n-2) D-Glucose + Cellobiose (R02887, EC 3.2.1.21). Catalysed by beta-glucosidase: gba3.
Starch => D-Glucose. Starch + H2O <=> D-Glucose + Starch (R01790, EC 3.2.1.3). Catalysed by maltase-glucoamylase: si (118299649).
Starch <=> Dextrin + Maltose (R02112, EC 3.2.1.1). Catalysed by alpha-amylase: 118311407, 118311408.
Maltose => D-Glucose. Maltose + H2O <=> 2 D-Glucose (R00028, EC 3.2.1.20). Catalysed by maltase-glucoamylase: si; lysosomal alpha-glucosidase: gaa (118288888), gaa2 (118312127); neutral alpha-glucosidase C: ganc (118285798).
Dextrin => D-Glucose. Dextrin + H2O <=> D-Glucose + Dextrin (R01791, EC 3.2.1.3). Catalysed by maltase-glucoamylase: si.
Maltodextrin => Maltose. Maltodextrin + H2O <=> Maltose (R11262, EC 3.2.1.1). Catalysed by alpha-amylase: 118311407, 118311408.
UDP-glucose => D-Glucose 1-phosphate. UDP-glucose + H2O <=> UMP + D-Glucose 1-phosphate (R00287, EC 3.6.1.9). Catalysed by ectonucleotide pyrophosphatase/phosphodiesterase family member 1/3: enpp1 (118290159), 118291633.
Sucrose => D-Glucose + D-Fructose. Sucrose + H2O <=> D-Fructose + D-Glucose (R00801, EC 3.2.1.20). Catalysed by maltase-glucoamylase: si; lysosomal alpha-glucosidase: gaa, gaa2; neutral alpha-glucosidase C: ganc.
D-Fructose => D-Fructose 6-phosphate. ATP + D-Fructose <=> ADP + D-Fructose 6-phosphate (R00760, EC 2.7.1.1). Catalysed by hexokinase: 118300759, 118302225, 118302227, 118311964, hk2.
beta-D-Glucoside => D-Glucose. beta-D-Glucoside + H2O <=> D-Glucose + ROH (R03527, EC 3.2.1.21). Catalysed by beta-glucosidase: gba3.

Other genes on the map
pgm2 (118312053): phosphoglucomutase-2 [K15779; EC 5.4.2.2, 5.4.2.7]

Modules complete in this genome
Glycogen degradation, glycogen => glucose-6P (M00855)
Glycogen biosynthesis, glucose-1P => glycogen/starch (M00854)
